EMBL GEMs Kitasatospora aureofaciens DM 1: Fatty Acid Degradation
Organism: Kitasatospora aureofaciens DM 1
3 reactions and 6 genes.
The model file names no subsystems; reactions are grouped by the subsystem or pathway that their identifiers have in BiGG, VMH, KEGG or MetaCyc, so a group may be only a fragment of its pathway.

- Crotonoyl-CoA + H+ + NADH → Butanoyl-CoA + NAD+ in the cytosol. Acyl-CoA dehydrogenase (butanoyl-CoA) (EC 1.3.99.2), encoded by IE236_RS01060 [WP_030279792_1] or IE236_RS29945 [WP_030556881_1] or WP_046385436.1 or IE236_RS31050 [WP_078958709_1].
- H+ + Trans-Hex-2-enoyl-CoA + NADH → Hexanoyl-CoA (n-C6:0CoA) + NAD+ in the cytosol. Acyl-CoA dehydrogenase (hexanoyl-CoA) (EC 1.3.1.44), encoded by IE236_RS01060 [WP_030279792_1] or WP_046385436.1 or IE236_RS31050 [WP_078958709_1].
- ATP + CoA + Tetradecanoate (n-C14:0) → AMP + Diphosphate + Tetradecanoyl-CoA (n-C14:0CoA) in the cytosol. Fatty acid  CoA ligase  tetradecanoate, encoded by IE236_RS02820 [WP_030550683_1] or IE236_RS00305 [WP_078938678_1].

Genes: IE236_RS01060, IE236_RS29945, WP_046385436.1, IE236_RS31050, IE236_RS02820, IE236_RS00305